One subsystem of Aspergillus_novoparasiticus_CBS_126849_GCA_009176405.1-O--206.01691262514115 (zoey-rw/soil_microbe_GEMs), a genome-scale metabolic model of Aspergillus novoparasiticus: 5 reactions and 6 genes.
The model file names no subsystems; reactions are grouped by the subsystem or pathway that their identifiers have in BiGG, VMH, KEGG or MetaCyc, so a group may be only a fragment of its pathway.

1. 4-Aminobutyraldehyde:NAD+ oxidoreductase(1.2.1.3|1.2.1.19|1.2.1.-)
   4-ammoniobutanal + H2O + NAD(1-) => 4-aminobutanoate + 3 H+ + NADH(2-)  (mitochondrion)
   Genes: KAB8218730.1 or KAB8224694.1 or KAB8225969.1 or KAB8222593.1 or KAB8215296.1

2. acetyl-CoA:L-glutamate N-acetyltransferase (2.3.1.1)
   acetyl-CoA(4-) + L-glutamate => N-acetyl-L-glutamate(2-) + coenzyme A(4-) + H+  (mitochondrion)
   Genes: KAB8216902.1

3. acetyl-CoA:putrescine N-acetyltransferase (2.3.1.57)
   acetyl-CoA(4-) + putrescine <=> N-acetylputrescinium(1+) + coenzyme A(4-) + H+  (cytosol)

4. N-Acetylputrescine acetylhydrolase (3.5.1.62)
   N-acetylputrescinium(1+) + H2O <=> acetate + putrescine  (cytosol)

5. putrescine:pyruvate aminotransferase (2.6.1.113)
   putrescine + pyruvate <=> 4-ammoniobutanal + L-alanine zwitterion  (cytosol)

Subsystem: Arginine and proline metabolism